A KEGG organism pathway
Organism: Antarcticirhabdus aurantiaca (Prokaryotes > Bacteria > Alphaproteobacteria > Antarcticirhabdus)
Genes are placed on KEGG's reference pathway by orthology. The organism may not use every step.

Reaction sequence 1 (genes listed for only part of it):
1. GTP => 2,5-Diamino-6-(5-phospho-D-ribosylamino)pyrimidin-4(3H)-one. GTP + 4 H2O <=> Formate + 2,5-Diamino-6-(5-phospho-D-ribosylamino)pyrimidin-4(3H)-one + 2 Orthophosphate (R00425, EC 3.5.4.25). Catalysed by 3,4-dihydroxy 2-butanone 4-phosphate synthase / GTP cyclohydrolase II: ribB (OXU80_08920).
2. 2,5-Diamino-6-(5-phospho-D-ribosylamino)pyrimidin-4(3H)-one => 5-Amino-6-(5'-phosphoribosylamino)uracil. 2,5-Diamino-6-(5-phospho-D-ribosylamino)pyrimidin-4(3H)-one + H2O <=> 5-Amino-6-(5'-phosphoribosylamino)uracil + Ammonia (R03459, EC 3.5.4.26). Catalysed by diaminohydroxyphosphoribosylaminopyrimidine deaminase / 5-amino-6-(5-phosphoribosylamino)uracil reductase: ribD (OXU80_16340).
3. 5-Amino-6-(5'-phosphoribosylamino)uracil => 5-Amino-6-(5'-phospho-D-ribitylamino)uracil. 5-Amino-6-(5'-phospho-D-ribitylamino)uracil + NADP+ <=> 5-Amino-6-(5'-phosphoribosylamino)uracil + NADPH + H+ (R03458, EC 1.1.1.193). Catalysed by diaminohydroxyphosphoribosylaminopyrimidine deaminase / 5-amino-6-(5-phosphoribosylamino)uracil reductase: ribD.
4. 5-Amino-6-(5'-phospho-D-ribitylamino)uracil => 5-Amino-6-(1-D-ribitylamino)uracil. Reaction R07280. No gene is listed for this step.
5. New starting compound: D-Ribulose 5-phosphate => L-3,4-Dihydroxybutan-2-one 4-phosphate. D-Ribulose 5-phosphate <=> L-3,4-Dihydroxybutan-2-one 4-phosphate + Formate (R07281, EC 4.1.99.12). Catalysed by 3,4-dihydroxy 2-butanone 4-phosphate synthase / GTP cyclohydrolase II: ribB.
6. 5-Amino-6-(1-D-ribitylamino)uracil + L-3,4-Dihydroxybutan-2-one 4-phosphate => 6,7-Dimethyl-8-(D-ribityl)lumazine. 5-Amino-6-(1-D-ribitylamino)uracil + L-3,4-Dihydroxybutan-2-one 4-phosphate <=> 6,7-Dimethyl-8-(D-ribityl)lumazine + 2 H2O + Orthophosphate (R04457, EC 2.5.1.78). Catalysed by 6,7-dimethyl-8-ribityllumazine synthase: OXU80_16330.
7. 6,7-Dimethyl-8-(D-ribityl)lumazine => Riboflavin. 2 6,7-Dimethyl-8-(D-ribityl)lumazine <=> Riboflavin + 5-Amino-6-(1-D-ribitylamino)uracil (R00066, EC 2.5.1.9). Catalysed by riboflavin synthase: OXU80_16335.
8. Riboflavin => FMN. ATP + Riboflavin <=> ADP + FMN (R00549, EC 2.7.1.26). Catalysed by riboflavin kinase / FMN adenylyltransferase: OXU80_23180.
9. FMN => FAD. ATP + FMN <=> Diphosphate + FAD (R00161, EC 2.7.7.2). Catalysed by riboflavin kinase / FMN adenylyltransferase: OXU80_23180.

Further reactions:
- FMN => Reduced FMN. Reduced FMN + NAD+ <=> FMN + NADH + H+ (R05705, EC 1.5.1.36). Catalysed by flavin-dependent trigonelline monooxygenase, reductase component: OXU80_27040.
- FAD => FADH2. FADH2 + NAD+ <=> FAD + NADH + H+ (R09748, EC 1.5.1.36). Catalysed by flavin-dependent trigonelline monooxygenase, reductase component: OXU80_27040.
- Dimethylallyl diphosphate => Dimethylallyl phosphate. Dimethylallyl diphosphate + H2O <=> Dimethylallyl phosphate + Orthophosphate (R12896, EC 3.6.1.-). Catalysed by ADP-ribose diphosphatase: OXU80_08000.
- Prenol => Dimethylallyl phosphate. Prenol + ATP <=> Dimethylallyl phosphate + ADP (R12897, EC 2.7.1.-). Catalysed by hydroxyethylthiazole kinase: OXU80_03760.

Name of this pathway: Riboflavin metabolism - Antarcticirhabdus aurantiaca
KEGG pathway jav00740
Class: Metabolism > Metabolism of cofactors and vitamins
